# Taurine and hypotaurine metabolism - Brucella vulpis
KEGG pathway bvl00430
Organism: Brucella vulpis (Prokaryotes > Bacteria > Alphaproteobacteria > Brucella)
The steps and any description are KEGG's general ones. This genome's genes are matched to them by orthology.
Class: Metabolism > Metabolism of other amino acids

Reactions
Acetyl phosphate <=> Acetate. ATP + Acetate <=> ADP + Acetyl phosphate (R00315, EC 2.7.2.1). Catalysed by acetate kinase: ackA (BF3285c2_1021).
L-Glutamate => 2-Oxoglutarate. L-Glutamate + NAD+ + H2O <=> 2-Oxoglutarate + Ammonia + NADH + H+ (R00243, EC 1.4.1.2). Catalysed by glutamate dehydrogenase: BF3285c1_1050.
